D-Amino acid metabolism - Paenibacillus swuensis
KEGG pathway pswu00470
Organism: Paenibacillus swuensis (Prokaryotes > Bacteria > Bacilli > Paenibacillus)
Projected from a reference pathway through KEGG orthologs, so not all of it need apply to this organism.
Only part of this genome's gene assignments is listed here.
Class: Metabolism > Metabolism of other amino acids

[Reactions]
L-Alanine <=> D-Alanine (R00401, EC 5.1.1.1). Catalysed by alanine racemase: SY83_13210.
D-Alanine => D-Alanyl-D-alanine. ATP + 2 D-Alanine <=> ADP + Orthophosphate + D-Alanyl-D-alanine (R01150, EC 6.3.2.4). Catalysed by D-alanine-D-alanine ligase: ddl (SY83_02750).
D-Glutamine => D-Glutamate. D-Glutamine + H2O <=> D-Glutamate + Ammonia (R01579, EC 3.5.1.2). Catalysed by glutaminase: SY83_16900; phosphoribosylformylglycinamidine synthase subunit PurQ / glutaminase: SY83_02500.
D-Glutamate => UDP-N-acetylmuramoyl-L-alanyl-D-glutamate. ATP + UDP-N-acetylmuramoyl-L-alanine + D-Glutamate <=> ADP + Orthophosphate + UDP-N-acetylmuramoyl-L-alanyl-D-glutamate (R02783, EC 6.3.2.9). Catalysed by UDP-N-acetylmuramoylalanine--D-glutamate ligase: murD (SY83_15045).
N-Acetyl-D-glutamate <=> N-Acetyl-L-glutamate (R13097, EC 5.1.1.25). Catalysed by L-Ala-D/L-Glu epimerase / N-acetyl-D-glutamate racemase: SY83_01825.
L-Glutamate <=> D-Glutamate (R00260, EC 5.1.1.3). Catalysed by glutamate racemase: SY83_20865.
LL-2,6-Diaminoheptanedioate <=> meso-2,6-Diaminoheptanedioate (R02735, EC 5.1.1.7). Catalysed by diaminopimelate epimerase: SY83_15615.
meso-2,6-Diaminoheptanedioate => L-Lysine. meso-2,6-Diaminoheptanedioate <=> L-Lysine + CO2 (R00451, EC 4.1.1.20). Catalysed by diaminopimelate decarboxylase: SY83_18890.
